Salmonella enterica subsp. enterica serovar Anatum str. USDA-ARS-USMARC-1766
============================================================

Carbohydrate-active enzymes of this genome, by CAZy family (locus or protein name [GenBank protein]).
Taxonomy ID: 1454594
Lineage: cellular organisms; Bacteria; Pseudomonadati; Pseudomonadota; Gammaproteobacteria; Enterobacterales; Enterobacteriaceae; Salmonella; Salmonella enterica; Salmonella enterica subsp. enterica; Salmonella enterica subsp. enterica serovar Anatum
Glycoside Hydrolases (GH) in 49 proteins; GlycosylTransferases (GT) in 45 proteins; Carbohydrate Esterases (CE) in 3 proteins; Carbohydrate-Binding Modules (CBM) in 12 proteins

GH1 (2): AW59_04115 [AMZ15068.1]; AW59_00520 [AMZ14390.1]
GH3 (2): AW59_08150 [AMZ15833.1]; AW59_13415 [AMZ16812.1]
GH4 (2): AW59_12535 [AMZ16649.1]; AW59_20930 [AMZ18215.1]
GH8 (1): AW59_01330 [AMZ18594.1]
GH13 (4): AW59_01095 (MalS) [AMZ14504.1]; AW59_11310 [AMZ16420.1]; AW59_20200 [AMZ18077.1]; AW59_09235 [AMZ16038.1]
GH18+CBM5 (1): AW59_19355 [AMZ17919.1]
GH19 (2): AW59_09695 (fragment) [AMZ16123.1]; AW59_13120 [AMZ16758.1]
GH19+CBM73 (1): AW59_18255 [AMZ17707.1]
GH23 (6): AW59_10080 (EmtA) [AMZ16192.1]; AW59_05000 [AMZ15240.1]; AW59_19535 [AMZ17955.1]; AW59_03805 (MltC) [AMZ15010.1]; AW59_21345 [AMZ18298.1]; AW59_06190 [AMZ15458.1]
GH23+CBM50+CBM50 (1): AW59_18120 (MltD) [AMZ17686.1]
GH24 (3): AW59_05745 [AMZ15378.1]; AW59_16460 [AMZ18699.1]; AW59_01390 (fragment) [AMZ14556.1]
GH31 (3): AW59_00675 [AMZ14420.1]; AW59_19235 [AMZ17896.1]; AW59_22305 [AMZ18474.1]
GH33 (1): AW59_12865 [AMZ16712.1]
GH37 (2): AW59_10095 (TreA) [AMZ16195.1]; AW59_01400 (TreF) [AMZ14558.1]
GH43 (1): AW59_18685 [AMZ17790.1]
GH73 (2): AW59_13555 (FlgJ) [AMZ16839.1]; AW59_01105 [AMZ18593.1]
GH77 (1): AW59_01810 (MalQ) [AMZ14636.1]
GH102 (1): AW59_04440 (MltA) [AMZ15129.1]
GH103 (1): AW59_05235 [AMZ15285.1]
GH105 (1): AW59_09485 [AMZ16084.1]
GH108 (1): AW59_19365 [AMZ17921.1]
GH127 (1): AW59_01020 [AMZ14489.1]
GH186 (2): AW59_13715 (MdoG) [AMZ16869.1]; AW59_10990 (MdoD) [AMZ16361.1]
GHnc (2): AW59_00390 [AMZ14364.1]; AW59_13465 [AMZ16821.1]
GT1 (1): AW59_05540 [AMZ15339.1]
GT2 (10): AW59_15535 [AMZ17207.1]; AW59_21410 [AMZ18311.1]; AW59_07545 [AMZ15717.1]; AW59_15555 [AMZ17211.1]; AW59_01320 (BcsA) [AMZ14543.1]; AW59_00880 [AMZ14461.1]; AW59_08410 [AMZ15883.1]; AW59_08430 [AMZ15887.1]; AW59_08535 [AMZ15908.1]; AW59_13710 [AMZ16868.1]
GT4 (8): AW59_00845 [AMZ14454.1]; AW59_15550 [AMZ17210.1]; AW59_08455 [AMZ15892.1]; AW59_08420 [AMZ15885.1]; AW59_08485 [AMZ15898.1]; AW59_08530 [AMZ15907.1]; AW59_00820 [AMZ14449.1]; AW59_00805 [AMZ14446.1]
GT5 (1): AW59_01735 (GlgA) [AMZ14622.1]
GT8 (3): AW59_00815 [AMZ14448.1]; AW59_00830 [AMZ14451.1]; AW59_00825 [AMZ14450.1]
GT9 (3): AW59_00855 [AMZ14456.1]; AW59_00800 [AMZ14445.1]; AW59_00860 [AMZ14457.1]
GT19 (1): AW59_18275 (LpxB) [AMZ17711.1]
GT20 (1): AW59_09400 [AMZ16067.1]
GT26 (1): AW59_22715 [AMZ18542.1]
GT28 (1): AW59_18790 (MurG) [AMZ17811.1]
GT30 (1): AW59_00795 [AMZ14444.1]
GT35 (2): AW59_01805 [AMZ14635.1]; AW59_01740 [AMZ14623.1]
GT51 (4): AW59_02750 (MtgA) [AMZ14813.1]; AW59_01910 (MrcA) [AMZ14655.1]; AW59_06370 [AMZ15493.1]; AW59_18470 (MrcB) [AMZ17749.1]
GT56 (1): AW59_22725 [AMZ18544.1]
GT73 (1): AW59_00840 [AMZ14453.1]
GT83 (1): AW59_07530 (ArnT) [AMZ15714.1]
GT119 (2): AW59_18795 [AMZ17812.1]; AW59_15970 [AMZ17282.1]
GT120 (1): AW59_22720 [AMZ18543.1]
GT121 (1): AW59_00850 [AMZ14455.1]
GTnc (1): AW59_15530 [AMZ17206.1]
CE8 (1): AW59_15215 [AMZ17155.1]
CE9 (1): AW59_15745 (NagA) [AMZ17247.1]
CE11 (1): AW59_18760 (LpxC) [AMZ17805.1]
CBM34+GH13 (1): AW59_17385 [AMZ17550.1]
CBM48+GH13 (4): AW59_01725 [AMZ14620.1]; AW59_11305 [AMZ16419.1]; AW59_11315 [AMZ16421.1]; AW59_01720 [AMZ14619.1]
CBM50 (4): AW59_04185 [AMZ18616.1]; AW59_05425 [AMZ15317.1]; AW59_04755 (NlpD) [AMZ15191.1]; AW59_09590 [AMZ16105.1]